Organism: Litoreibacter ascidiaceicola. Proteins placed by automatic annotation (unreviewed entries).

Sub-pathway: L-lysine from L-alpha-aminoadipate (fungal route)
Step 3 of 3: saccharopine dehydrogenase (NAD(+), L-lysine-forming) (EC 1.5.1.7). Genes: SAMN05444273_108104 (A0A1M5D612)
  L-saccharopine + NAD(+) + H2O = L-lysine + 2-oxoglutarate + NADH + H(+) [RHEA:12440]

Pathway: L-lysine biosynthesis via AAA pathway (amino-acid biosynthesis) in Litoreibacter ascidiaceicola.
